Glycosphingolipid biosynthesis-globo series in Delphinapterus leucas
Subsystem of 9749 (GEMsforTrophicLevels), a genome-scale metabolic model of Delphinapterus leucas. It holds 10 reactions and 15 genes.

reaction | equation | compartment | EC | gene rule | PMID
Globotriaosylceramide 3-Beta-N-Acetylgalactosaminyltransferase | globotriaosylceramide + UDP-N-acetyl-D-galactosamine -> globoside + H+ + UDP | lysosome | 2.4.1.79 | ENSDLEG00000013782 or ENSDLEG00000013798 | -
Alpha-N-Acetylgalactosaminidase | H2O + IV3GalNAca-Gb4Cer -> globoside + N-acetylgalactosamine | cytosol | 3.2.1.49 | NAGA | -
Beta-N-Acetylhexosaminidase | globoside + H2O -> globotriaosylceramide + N-acetylgalactosamine | cytosol | 3.2.1.52 | HEXA or HEXD or HEXB | -
Alpha-Galactosidase | globotriaosylceramide + H2O -> galactose + LacCer pool | cytosol | 3.2.1.22 | GLA | -
HMR_0801 | LacCer pool + UDP-galactose -> globotriaosylceramide + H+ + UDP | cytosol | 2.4.1.228 | LOC111186415 | -
Globotriaosylceramide 3-Beta-N-Acetylgalactosaminyltransferase | globotriaosylceramide + UDP-N-acetyl-D-galactosamine -> globoside + H+ + UDP | cytosol | 2.4.1.79 | ENSDLEG00000013782 or ENSDLEG00000013798 | -
HMR 0809 | globoside + UDP-galactose -> galactosylgloboside + H+ + UDP | cytosol | 2.4.1.- | B3GALT5 | -
Beta-Galactoside Alpha-2, 3-Sialyltransferase | CMP-N-acetylneuraminate + galactosylgloboside -> CMP + monosialylgalactosylgloboside | cytosol | 2.4.99.4 | ST3GAL2 or ST3GAL1 or ST3GAL4 | -
Alpha-N-Acetylneuraminate Alpha-2, 8-Sialyltransferase | monosialylgalactosylgloboside + UDP-N-acetyl-D-galactosamine -> H+ + UDP + V3(NeuAc)2-Gb5Cer | cytosol | 2.4.99.8 | ST8SIA1 | -
HMR_0813 | galactosylgloboside + GDP-L-fucose -> GDP + globo-H + H+ | cytosol | 2.4.1.69 | FUT1 or FUT2 | -

Genes: LOC111186415, GLA, ENSDLEG00000013782, ENSDLEG00000013798, HEXA, HEXD, HEXB, B3GALT5, NAGA, ST3GAL2, ST3GAL1, ST3GAL4, FUT1, FUT2, ST8SIA1